MapMan bin: Amino acid metabolism > biosynthesis > glutamate family > glutamate-derived amino acids > arginine > carbamoyl phosphate synthetase heterodimer > small subunit
Species: Spirodela polyrhiza
Database: MapMan bin assignment (PLAZA 5.0)
Identifier: 4.1.1.1.2.1.2
Parent bin: Amino acid metabolism > biosynthesis > glutamate family > glutamate-derived amino acids > arginine > carbamoyl phosphate synthetase heterodimer

Genes assigned to this bin (1):
- Spipo8G0040100
